Urea cycle in Enterococcus phoeniculicola ATCC BAA 412
Subsystem of AGORA2 Enterococcus phoeniculicola ATCC BAA 412, a genome-scale metabolic model of Enterococcus phoeniculicola ATCC BAA 412, version 2.01. It holds 3 reactions and 4 genes.

1. L-Glutamate 5-Semialdehyde Dehydratase (Spontaneous) (G5SADs)
   L-Glutamate 5-semialdehyde => 1-Pyrroline-5-carboxylate + Water + proton  (cytosol)
   Rhea 28237; KEGG R03314; MetaNetX MNXR99897

2. ornithine carbamoyltransferase (OCBT), EC 2.1.3.3
   Carbamoyl phosphate + Ornithine <=> L-citrulline + proton + hydrogenphosphate  (cytosol)
   Genes: 1158610.4.3223_21.peg or 1158610.4.3355_21.peg or 1158610.4.3508_21.peg
   MetaNetX MNXR51003

3. Ornithine Decarboxylase (ORNDC), EC 4.1.1.17
   proton + Ornithine => Carbon dioxide + Putrescine  (cytosol)
   Genes: g.30366.CDS.1433
   Rhea 22967; KEGG R00670; MetaNetX MNXR102209

Genes: 1158610.4.3223_21.peg, 1158610.4.3355_21.peg, 1158610.4.3508_21.peg, g.30366.CDS.1433